Hexose metabolism in Anoxybacteroides tepidamans

Class: Carbohydrate metabolism. Proteins placed by automatic annotation (unreviewed entries).

Member: aldose 1-epimerase (EC 5.1.3.3). Genes: HNQ34_002533 (A0A7W8IT98)
  alpha-D-glucose = beta-D-glucose [RHEA:10264]
